Organism: Formivibrio citricus. Proteins placed by automatic annotation (unreviewed entries).

Other members. Genes: SAMN05660284_00277 (A0A1I4VMF4)

Pathway: lacto-N-neotetraose biosynthesis (glycan metabolism) in Formivibrio citricus.
